# External stimuli response > damage > elicitor peptide precursor (proPEP)

Organism: Digitaria exilis
Source: MapMan bin assignment (PLAZA 5.0)

Genes assigned to this bin (2):
- Dexi7A01G0020320
- Dexi7B01G0021050

Identifier: 26.8.1
Parent bin: External stimuli response > damage
